# Photosynthesis > photophosphorylation > cytochrome b6/f complex > assembly > CCS cytochrome f/c6 maturation system (system II) > assembly factor (Ccs1/CcsB)

Organism: Selaginella moellendorffii
Source: MapMan bin assignment (PLAZA 5.0)

Genes assigned to this bin (1):
- SMO172G0143

Identifier: 1.1.2.9.2.2
Parent bin: Photosynthesis > photophosphorylation > cytochrome b6/f complex > assembly > CCS cytochrome f/c6 maturation system (system II)
